Organism: Christiangramia echinicola. Proteins placed by automatic annotation (unreviewed entries).

Sub-pathway: GMP from XMP (L-Gln route)
Step 1 of 1: GMP synthase (glutamine-hydrolyzing) (EC 6.3.5.2). Genes: guaA (SAMN04488552_2393, A0A1H1Q7M5)
  XMP + L-glutamine + ATP + H2O = GMP + L-glutamate + AMP + diphosphate + 2 H(+) [RHEA:11680]

Pathway: GMP biosynthesis (purine metabolism) in Christiangramia echinicola.
